Organism: Chlamydomonas eustigma. Proteins placed by automatic annotation (unreviewed entries).

Sub-pathway: lipid IV(A) from (3R)-3-hydroxytetradecanoyl-[acyl-carrier-protein] and UDP-N-acetyl-alpha-D-glucosamine
Step 2 of 6: UDP-3-O-acyl-N-acetylglucosamine deacetylase (EC 3.5.1.108). Genes: CEUSTIGMA_g9024.t1 (A0A250XEY8)
  a UDP-3-O-[(3R)-3-hydroxyacyl]-N-acetyl-alpha-D-glucosamine + H2O = a UDP-3-O-[(3R)-3-hydroxyacyl]-alpha-D-glucosamine + acetate [RHEA:67816]

Pathway: lipid IV(A) biosynthesis (glycolipid biosynthesis) in Chlamydomonas eustigma.
